Protein lipoylation via endogenous pathway in Zymomonas mobilis subsp. mobilis ATCC 10988

Class: Protein modification. Proteins placed by automatic annotation (unreviewed entries).

Sub-pathway: protein N(6)-(lipoyl)lysine from octanoyl-[acyl-carrier-protein]
Step 1 of 2: lipoyl(octanoyl) transferase (EC 2.3.1.181). Genes: lipB (Zmob_0047, A0A0H3G478)
  octanoyl-[ACP] + L-lysyl-[protein] = N(6)-octanoyl-L-lysyl-[protein] + holo-[ACP] + H(+) [RHEA:17665]
Step 2 of 2: lipoyl synthase (EC 2.8.1.8). Genes: lipA (Zmob_0195, A0A0H3G056)
  [[Fe-S] cluster scaffold protein carrying a second [4Fe-4S](2+) cluster] + N(6)-octanoyl-L-lysyl-[protein] + 2 oxidized [2Fe-2S]-[ferredoxin] + 2 S-adenosyl-L-methionine + 4 H(+) = [[Fe-S] cluster scaffold protein] + N(6)-[(R)-dihydrolipoyl]-L-lysyl-[protein] + 4 Fe(3+) + 2 hydrogen sulfide + 2 5'-deoxyadenosine + 2 L-methionine + 2 reduced [2Fe-2S]-[ferredoxin] [RHEA:16585]
